Phenylalanine metabolism - Salmonella bongori NCTC 12419
KEGG pathway sbg00360
Organism: Salmonella bongori NCTC 12419 (Prokaryotes > Bacteria > Enterobacteria > Salmonella)
Projected from a reference pathway through KEGG orthologs, so not all of it need apply to this organism.
Class: Metabolism > Amino acid metabolism

## Reactions
Phenylpyruvate <=> L-Phenylalanine. L-Phenylalanine + 2-Oxoglutarate <=> Phenylpyruvate + L-Glutamate (R00694, EC 2.6.1.1, 2.6.1.57, 2.6.1.9). Catalysed by aspartate aminotransferase: aspC (SBG_0852); histidinol-phosphate aminotransferase: hisC (SBG_1900); aromatic-amino-acid transaminase: tyrB (SBG_3693).
D-Phenylalanine => Phenylpyruvate. D-Phenylalanine + H2O + Quinone <=> Phenylpyruvate + Ammonia + Hydroquinone (R01374, EC 1.4.5.1). Catalysed by D-amino-acid dehydrogenase: dadA (SBG_1662).
L-Phenylalanine => 2-Phenylacetamide. L-Phenylalanine + Oxygen <=> 2-Phenylacetamide + CO2 (R00698, EC 1.11.1.21). Catalysed by catalase-peroxidase: katG (SBG_3605).

## Compounds on the reference map, across all species
Pyruvate; Acetyl-CoA; Succinate; L-Phenylalanine; L-Tyrosine; Acetaldehyde; Succinyl-CoA; Fumarate; Phenylpyruvate; trans-Cinnamate; Benzoyl-CoA; Phenylacetyl-CoA; 2-Hydroxy-2,4-pentadienoate; Phenylacetaldehyde; 4-Hydroxyphenylacetate; 3-(2-Hydroxyphenyl)propanoate; trans-2-Hydroxycinnamate; alpha-Oxo-benzeneacetic acid; 3-Oxoadipyl-CoA; D-Phenylalanine; 2-Phenylacetamide; 2-Hydroxy-3-phenylpropenoate; N-Acetyl-L-phenylalanine; 4-Hydroxy-2-oxopentanoate; 3-(2,3-Dihydroxyphenyl)propanoate; Phenylacetylglutamine; 2-Hydroxy-6-oxonona-2,4-diene-1,9-dioate; Phenethylamine; 3-Hydroxyphenylacetate; Phenylacetylglycine; Phenyllactate; Phenylpropanoate; 2-Hydroxyphenylacetate; Phenylethyl alcohol; 2,6-Dihydroxyphenylacetate; Phenylacetic acid; 3-(3-Hydroxyphenyl)propanoic acid; cis-3-(Carboxy-ethyl)-3,5-cyclo-hexadiene-1,2-diol; trans-3-Hydroxycinnamate; cis-3-(3-Carboxyethenyl)-3,5-cyclohexadiene-1,2-diol; trans-2,3-Dihydroxycinnamate; 2-Hydroxy-6-ketononatrienedioate; 5-Carboxy-2-pentenoyl-CoA; (3S)-3-Hydroxyadipyl-CoA; Phenylglyoxylyl-CoA; 3-Oxo-5,6-dehydrosuberyl-CoA; 3-Oxo-5,6-dehydrosuberyl-CoA semialdehyde; 2-Oxepin-2(3H)-ylideneacetyl-CoA; 2-(1,2-Epoxy-1,2-dihydrophenyl)acetyl-CoA; Polyporic acid

## Related pathways
Glycolysis / Gluconeogenesis; Citrate cycle (TCA cycle); Tyrosine metabolism; Benzoate degradation; Phenylalanine, tyrosine and tryptophan biosynthesis
